Folate metabolism in Turicibacter sanguinis ERR2230131
Subsystem of AGORA2 Turicibacter sanguinis ERR2230131, a genome-scale metabolic model of Turicibacter sanguinis ERR2230131, version 2.01. It holds 19 reactions and 13 genes.

- 7,8-dihydroneopterin 3-triphosphate(4-) + 3 Water => Dihydroneopterin + 2 proton + 3 hydrogenphosphate in the cytosol. alkaline phosphatase (Dihydroneopterin) (EC 3.1.3.1), encoded by ERR2230131.contigs.RAST.CDS.1117. MetaNetX MNXR603.
- Dihydroneopterin => 2-Amino-4-hydroxy-6-hydroxymethyl-7,8-dihydropteridine + glycolaldehyde in the cytosol. dihydroneopterin aldolase (EC 4.1.2.25), encoded by ERR2230131.contigs.RAST.CDS.2346. MetaNetX MNXR1567.
- 2-Amino-4-hydroxy-6-hydroxymethyl-7,8-dihydropteridine + 4-Aminobenzoate => Dihydropteroate + Water in the cytosol. dihydropteroate synthase (EC 2.5.1.15), encoded by ERR2230131.contigs.RAST.CDS.2345. MetaNetX MNXR1587.
- ATP + Dihydropteroate + L-glutamate => ADP + 7,8-Dihydrofolate + proton + hydrogenphosphate in the cytosol. dihydrofolate synthase (EC 6.3.2.12), encoded by ERR2230131.contigs.RAST.CDS.2268 and ERR2230131.contigs.RAST.CDS.2268. MetaNetX MNXR32670.
- 7,8-Dihydrofolate + Nicotinamide adenine dinucleotide phosphate <=> Folate + Nicotinamide adenine dinucleotide phosphate - reduced in the cytosol. dihydrofolate reductase (EC 1.5.1.3), encoded by ERR2230131.contigs.RAST.CDS.2106 or (ERR2230131.contigs.RAST.CDS.1431 or ERR2230131.contigs.RAST.CDS.1837). MetaNetX MNXR2269.
- 7,8-Dihydrofolate + proton + Nicotinamide adenine dinucleotide phosphate - reduced <=> Nicotinamide adenine dinucleotide phosphate + 5,6,7,8-Tetrahydrofolate in the cytosol. Dihydrofolate Reductase (EC 1.5.1.3), encoded by ERR2230131.contigs.RAST.CDS.2106 or (ERR2230131.contigs.RAST.CDS.1837 or ERR2230131.contigs.RAST.CDS.1431). Rhea 15012; KEGG R00939; MetaNetX MNXR97401.
- ATP + L-glutamate + 5,6,7,8-Tetrahydrofolate => ADP + proton + hydrogenphosphate + Tetrahydrofolyl-[Glu](2) in the cytosol. TetrahydrofolateL-glutamate gamma-ligase (ADP-forming) (EC 6.3.2.17), encoded by ERR2230131.contigs.RAST.CDS.2268 and ERR2230131.contigs.RAST.CDS.2268. MetaNetX MNXR82872.
- ATP + Formate + 5,6,7,8-Tetrahydrofolate => 10-Formyltetrahydrofolate + ADP + hydrogenphosphate in the cytosol. Formate-Tetrahydrofolate Ligase (EC 6.3.2.17), encoded by ERR2230131.contigs.RAST.CDS.2562. MetaNetX MNXR2319.
- 10-Formyltetrahydrofolate + ATP + 4 L-glutamate => 10-formyltetrahydrofolate-[Glu](5) + ADP + 3 Water + proton + hydrogenphosphate in the cytosol. Folylpolyglutamate Synthetase (10Fthf) (EC 6.3.2.17), encoded by ERR2230131.contigs.RAST.CDS.2268 and ERR2230131.contigs.RAST.CDS.2268. MetaNetX MNXR81305.
- Water + 5,10-Methenyltetrahydrofolate <=> 10-Formyltetrahydrofolate + proton in the cytosol. Methenyltetrahydrofolate Cyclohydrolase (EC 3.5.4.9), encoded by ERR2230131.contigs.RAST.CDS.2562 or (ERR2230131.contigs.RAST.CDS.1428 and ERR2230131.contigs.RAST.CDS.1428). Rhea 23703; KEGG R01655; MetaNetX MNXR101748.
- 2-Amino-4-hydroxy-6-hydroxymethyl-7,8-dihydropteridine + ATP => 2-Amino-4-hydroxy-6-hydroxymethyl-7,8-dihydropteridine diphosphate + AMP + proton in the cytosol. 2-amino-4-hydroxy-6-hydroxymethyldihydropteridine diphosphokinase (EC 2.7.6.3), encoded by ERR2230131.contigs.RAST.CDS.2347. MetaNetX MNXR55638.
- 2-Amino-4-hydroxy-6-hydroxymethyl-7,8-dihydropteridine diphosphate + 4-Aminobenzoate => Dihydropteroate + Diphosphate in the cytosol. dihydropteroate synthase (EC 2.5.1.15), encoded by ERR2230131.contigs.RAST.CDS.2345. MetaNetX MNXR69004.
- 5-formyltetrahydrofolate(2-) + ATP => ADP + 5,10-Methenyltetrahydrofolate + hydrogenphosphate in the cytosol. 5-Formethyltetrahydrofolate Cyclo-Ligase (EC 6.3.3.2), encoded by ERR2230131.contigs.RAST.CDS.929. Rhea 10491; KEGG R02301; MetaNetX MNXR99668.
- 5,10-Methylenetetrahydrofolate + Nicotinamide adenine dinucleotide phosphate <=> 5,10-Methenyltetrahydrofolate + Nicotinamide adenine dinucleotide phosphate - reduced in the cytosol. Methylenetetrahydrofolate Dehydrogenase (NADP) (EC 1.5.1.5), encoded by ERR2230131.contigs.RAST.CDS.1428 and ERR2230131.contigs.RAST.CDS.1428. Rhea 22815; KEGG R01220; MetaNetX MNXR101749.
- 5-Methyltetrahydrofolate + Nicotinamide adenine dinucleotide phosphate <=> 2 proton + 5,10-Methylenetetrahydrofolate + Nicotinamide adenine dinucleotide phosphate - reduced in the cytosol. methylenetetrahydrofolate reductase NADPH2 (EC 1.5.1.20), no gene assigned. MetaNetX MNXR3645.
- GTP + Water => Formamidopyrimidine nucleoside triphosphate in the cytosol. GTP 7, 8-8, 9-Dihydrolase (EC 3.5.4.16), encoded by ERR2230131.contigs.RAST.CDS.2771 or ERR2230131.contigs.RAST.CDS.1597. MetaNetX MNXR2834.
- Formamidopyrimidine nucleoside triphosphate + Water => 2,5-Diaminopyrimidine nucleoside triphosphate + Formate + proton in the cytosol. Formamidopyrimidine Nucleoside Triphosphate 7, 8-8, 9-Dihydrolase (EC 3.5.4.16), encoded by ERR2230131.contigs.RAST.CDS.1597 or ERR2230131.contigs.RAST.CDS.2771. MetaNetX MNXR85297.
- 2,5-Diaminopyrimidine nucleoside triphosphate => 2,5-Diamino-6-(5-triphosphoryl-3,4-trihydroxy-2-oxopentyl)- amino-4-oxopyrimidine in the cytosol. GTP 7, 8-8, 9-Dihydrolase (EC 3.5.4.16), encoded by ERR2230131.contigs.RAST.CDS.1597 or ERR2230131.contigs.RAST.CDS.2771. MetaNetX MNXR74388.
- 7,8-dihydroneopterin 3-triphosphate(4-) + Water => 2,5-Diamino-6-(5-triphosphoryl-3,4-trihydroxy-2-oxopentyl)- amino-4-oxopyrimidine in the cytosol. 2-Amino-4-Hydroxy-6- (Erythro-1, 2, 3-Trihydroxypropyl) Dihydropteridine Triphosphate 7, 8-8, 9-Dihydrolase (EC 3.5.4.16), encoded by ERR2230131.contigs.RAST.CDS.2771 or ERR2230131.contigs.RAST.CDS.1597. MetaNetX MNXR74304.